Organism: Macrococcoides canis. Proteins placed by automatic annotation (unreviewed entries).

Member: beta-ketoacyl-[acyl-carrier-protein] synthase III (EC 2.3.1.180); branched-chain beta-ketoacyl-[acyl-carrier-protein] synthase (EC 2.3.1.300). Genes: fabH (MCCS_08240, A0A1W7AA34)
  malonyl-[ACP] + acetyl-CoA + H(+) = 3-oxobutanoyl-[ACP] + CO2 + CoA [RHEA:12080]
  2-methylpropanoyl-CoA + malonyl-[ACP] + H(+) = 4-methyl-3-oxopentanoyl-[ACP] + CO2 + CoA [RHEA:42268]
  3-methylbutanoyl-CoA + malonyl-[ACP] + H(+) = 5-methyl-3-oxohexanoyl-[ACP] + CO2 + CoA [RHEA:42272]
  (2S)-2-methylbutanoyl-CoA + malonyl-[ACP] + H(+) = (4S)-4-methyl-3-oxohexanoyl-[ACP] + CO2 + CoA [RHEA:42276]
Member: 3-oxoacyl-[acyl-carrier-protein] reductase (EC 1.1.1.100). Genes: fabG_1 (MCCS_10540, A0A1W7AAT2)
  a (3R)-hydroxyacyl-[ACP] + NADP(+) = a 3-oxoacyl-[ACP] + NADPH + H(+) [RHEA:17397]
Member: beta-ketoacyl-[acyl-carrier-protein] synthase I (EC 2.3.1.41); beta-ketoacyl-[acyl-carrier-protein] synthase II (EC 2.3.1.179). Genes: fabF (MCCS_08250, A0A1W7A9Z8)
  a fatty acyl-[ACP] + malonyl-[ACP] + H(+) = a 3-oxoacyl-[ACP] + holo-[ACP] + CO2 [RHEA:22836]
  (9Z)-hexadecenoyl-[ACP] + malonyl-[ACP] + H(+) = 3-oxo-(11Z)-octadecenoyl-[ACP] + holo-[ACP] + CO2 [RHEA:55040]
Member: [acyl-carrier-protein] S-malonyltransferase (EC 2.3.1.39). Genes: fabD (MCCS_10530, A0A1W7AC80)
  holo-[ACP] + malonyl-CoA = malonyl-[ACP] + CoA [RHEA:41792]
Other members. Genes: acpP (MCCS_10550, A0A1W7AAP9), accB_1 (MCCS_13660, A0A1W7ABN2)

Pathway: fatty acid biosynthesis (lipid metabolism) in Macrococcoides canis.
